Oxidative Phosphorylation in Devosia chinhatensis IPL18
Subsystem of EMBL GEMs Devosia chinhatensis IPL18, a genome-scale metabolic model of Devosia chinhatensis IPL18. It holds 16 reactions and 21 genes.
The model file names no subsystems; reactions are grouped by the subsystem or pathway that their identifiers have in BiGG, VMH, KEGG or MetaCyc, so a group may be only a fragment of its pathway.

1. Cytochrome oxidase bd (ubiquinol-8: 2 protons) (CYTBD)
   2 H+ [cytosol] + 0.5 O2 [cytosol] + Ubiquinol-8 [cytosol] -> H2O [cytosol] + Ubiquinone-8 [cytosol] + 2 H+ [extracellular space]
   Genes: WP_046103681.1 and WP_046103682.1

2. Cytochrome oxidase bd (ubiquinol-8: 2 protons) (periplasm) (CYTBDpp)
   2 H+ [cytosol] + 0.5 O2 [cytosol] + Ubiquinol-8 [cytosol] -> H2O [cytosol] + Ubiquinone-8 [cytosol] + 2 H+ [periplasm]
   Genes: (WP_046103681.1 and WP_046103682.1) or (WP_046105662.1 and WP_046105663.1)

3. Glycerol-3-phosphate dehydrogenase (ubiquinone-8) (G3PD5)
   Glycerol 3-phosphate + Ubiquinone-8 -> Dihydroxyacetone phosphate + Ubiquinol-8  (cytosol)
   Genes: WP_046103375.1

4. Glucose dehydrogenase (ubiquinone-8 as acceptor) (GLCDe)
   Ubiquinone-8 [cytosol] + D-Glucose [extracellular space] + H2O [extracellular space] -> Ubiquinol-8 [cytosol] + D-Gluconate [extracellular space] + H+ [extracellular space]
   Genes: WP_084620254.1

5. Glucose dehydrogenase (ubiquinone-8 as acceptor) (periplasm) (GLCDpp)
   Ubiquinone-8 [cytosol] + D-Glucose [periplasm] + H2O [periplasm] -> Ubiquinol-8 [cytosol] + D-Gluconate [periplasm] + H+ [periplasm]
   Genes: WP_046104825.1 or WP_046105497.1 or WP_084620254.1

6. L-Lactate dehydrogenase (ubiquinone) (L_LACD2), EC 1.1.2.3
   L-Lactate + Ubiquinone-8 -> Pyruvate + Ubiquinol-8  (cytosol)
   Genes: WP_046105577.1

7. NADH dehydrogenase (ubiquinone-8 ) (NADH5)
   H+ + NADH + Ubiquinone-8 -> NAD+ + Ubiquinol-8  (cytosol)
   Genes: WP_084620063.1

8. NADPH Quinone Reductase (Ubiquinone-8) (NADPHQR2)
   H+ + NADPH + Ubiquinone-8 -> NADP+ + Ubiquinol-8  (cytosol)
   Genes: WP_046104381.1

9. NAD transhydrogenase (NADTRHD), EC 1.6.1.3
   NAD+ + NADPH -> NADH + NADP+  (cytosol)
   Genes: WP_046103275.1 or (WP_046105515.1 and WP_046106290.1)

10. Nitrite Reductase (NADH) (NTRIR2x), EC 1.7.1.4
   5 H+ + 3 NADH + Nitrite -> 2 H2O + 3 NAD+ + Ammonium  (cytosol)

11. QRr
   H+ + NADPH + Ubiquinone -> NADP+ + Ubiquinol  (cytosol)
   Genes: WP_052715874.1

12. NAD(P) transhydrogenase (THD2), EC 1.6.1.1
   NADH [cytosol] + NADP+ [cytosol] + 2 H+ [extracellular space] -> 2 H+ [cytosol] + NAD+ [cytosol] + NADPH [cytosol]
   Genes: WP_046105515.1 and WP_046106290.1

13. NAD(P) transhydrogenase (periplasm) (THD2pp), EC 1.6.1.1
   NADH [cytosol] + NADP+ [cytosol] + 2 H+ [periplasm] -> 2 H+ [cytosol] + NAD+ [cytosol] + NADPH [cytosol]
   Genes: WP_046105515.1 and WP_046106290.1

14. Thioredoxin reductase (NADPH) (TRDR), EC 1.8.1.9
   H+ + NADPH + Oxidized thioredoxin -> NADP+ + Reduced thioredoxin  (cytosol)
   Genes: WP_046104618.1 or WP_046104827.1 or WP_046106037.1 or WP_046106302.1 or (WP_046104827.1 and WP_046105922.1) or (WP_046104827.1 and WP_046105991.1)

15. Cytochrome oxidase bd (menaquinol-8: 2 protons) (periplasm) (CYTBD2pp)
   2 H+ [cytosol] + Menaquinol 8 [cytosol] + 0.5 O2 [cytosol] -> H2O [cytosol] + Menaquinone 8 [cytosol] + 2 H+ [periplasm]
   Genes: WP_046103681.1 and WP_046103682.1

16. L-Lactate dehydrogenase (menaquinone) (L_LACD3), EC 1.1.2.3
   L-Lactate + Menaquinone 8 -> Menaquinol 8 + Pyruvate  (cytosol)
   Genes: WP_046105577.1